Organism: Colletotrichum incanum. Proteins placed by automatic annotation (unreviewed entries).

Sub-pathway: dehydro-D-arabinono-1,4-lactone from D-arabinose
Step 2 of 2: D-arabinono-1,4-lactone oxidase (EC 1.1.3.37). Genes: CI238_00258 (A0A166QUU5), CI238_10594 (A0A167ALL8)
  D-arabinono-1,4-lactone + O2 = dehydro-D-arabinono-1,4-lactone + H2O2 + H(+) [RHEA:23756]

Not placed at a step:
Other members. Genes: CI238_06240 (A0A166NU57)

Pathway: D-erythroascorbate biosynthesis (cofactor biosynthesis) in Colletotrichum incanum.
